POLR2E: predicted functional interactions
Reactome functional interaction network. Organism: Homo sapiens.

- POLR2E has a predicted functional interaction (classifier score) with HSP90AA1 (0.93), MED14 (0.90), MED16 (0.94), MED20 (0.94), MED21 (0.90), MED24 (0.95), MED31 (0.90), MED4 (0.95), MED6 (0.90), NPM1 (0.88), PFDN6 (0.89), PHB1 (0.89), PML (0.91), POLR2J2 (0.88), POLR2J3 (0.88), RUVBL1 (0.95), RUVBL2 (0.92), WWP2 (0.89).